One subsystem of Pseudogracilibacillus_sp__MAG_01__testmultiplegenomes_RAST_fbamodel_SEED_model (TheMEMOLab/SalmonMicrobialGenomeAtlas_SMGA), a genome-scale metabolic model of Pseudogracilibacillus sp.: 6 reactions and 7 genes.
The model file names no subsystems; reactions are grouped by the subsystem or pathway that their identifiers have in BiGG, VMH, KEGG or MetaCyc, so a group may be only a fragment of its pathway.

reaction | equation | compartment | EC | gene rule | PMID
Pyruvate:carbon-dioxide ligase (ADP-forming) | ATP + Pyruvate + H2CO3 ⇌ ADP + Phosphate + Oxaloacetate + H+ | cytosol_0 | 6.4.1.1 | Pseudogracilibacillus_sp._MAG_01__testmultiplegenomes.RAST.CDS.101 or Pseudogracilibacillus_sp._MAG_01__testmultiplegenomes.RAST.CDS.1500 | -
acetyl CoA oxaloacetate C acetyltransferase thioester hydrolysing | H2O + Acetyl-CoA + Oxaloacetate → CoA + H+ + Citrate | cytosol_0 | 2.3.3.1, 2.3.3.16, 2.3.3.3 | Pseudogracilibacillus_sp._MAG_01__testmultiplegenomes.RAST.CDS.566 | -
Succinate:CoA ligase (ADP-forming) | ATP + CoA + Succinate ⇌ ADP + Phosphate + Succinyl-CoA | cytosol_0 | 6.2.1.5 | Pseudogracilibacillus_sp._MAG_01__testmultiplegenomes.RAST.CDS.1238 | -
succinyl-CoA:enzyme N6-(dihydrolipoyl)lysine S-succinyltransferase | Succinyl-CoA + Dihydrolipoamide ⇌ CoA + S-Succinyldihydrolipoamide | cytosol_0 | 2.3.1.61 | Pseudogracilibacillus_sp._MAG_01__testmultiplegenomes.RAST.CDS.1333 | -
3-Carboxy-1-hydroxypropyl-ThPP:lipoamde | Lipoamide + 3-Carboxy-1-hydroxypropyl-ThPP ⇌ TPP + S-Succinyldihydrolipoamide | cytosol_0 | 1.2.4.2 | Pseudogracilibacillus_sp._MAG_01__testmultiplegenomes.RAST.CDS.1332 or Pseudogracilibacillus_sp._MAG_01__testmultiplegenomes.RAST.CDS.524 | -
2-Oxoglutarate:Thiamin diphosphate 2-oxidoreductase(decarboxylating | 2-Oxoglutarate + TPP + H+ → CO2 + 3-Carboxy-1-hydroxypropyl-ThPP | cytosol_0 | 1.2.4.2 | Pseudogracilibacillus_sp._MAG_01__testmultiplegenomes.RAST.CDS.1332 or Pseudogracilibacillus_sp._MAG_01__testmultiplegenomes.RAST.CDS.524 | -

Subsystem: Citrate cycle (TCA cycle)